MapMan bin: Protein homeostasis > protein quality control > Hsp90 chaperone system
Species: Erigeron canadensis
Database: MapMan bin assignment (PLAZA 5.0)
Identifier: 19.1.6
Parent bin: Protein homeostasis > protein quality control
Child terms with annotated genes: Protein homeostasis > protein quality control > Hsp90 chaperone system > chaperone (Hsp90) (7); Protein homeostasis > protein quality control > Hsp90 chaperone system > Hsp90-co-chaperone (P23) (4); Protein homeostasis > protein quality control > Hsp90 chaperone system > Hsp90-co-chaperone (SGT1) (2)

Protein homeostasis > protein quality control > Hsp90 chaperone system > chaperone (Hsp90) (7):
- ECA236G0279
- ECA234G4361
- ECA233G5047
- ECA240G1738
- ECA240G0329
- ECA240G2702
- ECA238G4768

Protein homeostasis > protein quality control > Hsp90 chaperone system > Hsp90-co-chaperone (P23) (4):
- ECA247G2022
- ECA248G2792
- ECA247G1086
- ECA232G4536

Protein homeostasis > protein quality control > Hsp90 chaperone system > Hsp90-co-chaperone (SGT1) (2):
- ECA238G4709
- ECA233G5919
